Organism: Saccharomyces pastorianus. Proteins placed by automatic annotation (unreviewed entries).

Member: pyridoxal 5'-phosphate synthase (glutamine hydrolyzing) (EC 4.3.3.6). Genes: SNZ1_1 (GRS66_003997, A0A6C1DXY4), SNZ3_1 (GRS66_004221, A0A6C1DZY1), SNZ3_2 (GRS66_005687, A0A6C1E1M2), SNZ3_3 (GRS66_008309, A0A6C1EAV1), SNZ1_2 (GRS66_009902, A0A6C1EF51)
  aldehydo-D-ribose 5-phosphate + D-glyceraldehyde 3-phosphate + L-glutamine = pyridoxal 5'-phosphate + L-glutamate + phosphate + 3 H2O + H(+) [RHEA:31507]

Pathway: pyridoxal 5'-phosphate biosynthesis (cofactor biosynthesis) in Saccharomyces pastorianus.
